Organism: Medicago truncatula
Source: MtruncatulaCyc table of 20230103 (computationally predicted pathway/genome database)

Reaction steps:
1. H+ + trans-cinnamate + dioxygen + NADPH => H2O + NADP+ + 2-coumarate (EC 1.14.13.14)
   no enzyme is linked to this step in the database
2. UDP-α-D-glucose + 2-coumarate => H+ + trans-β-D-glucosyl-2-hydroxycinnamate + UDP (EC 2.4.1.114)
   enzyme: o-coumarate glucosyltransferase, encoded by MtrunA17_Chr2g0294931, MtrunA17_Chr4g0044481, MtrunA17_Chr4g0044501, MtrunA17_Chr4g0066131, MtrunA17_Chr4g0066151, MtrunA17_Chr4g0066221, MtrunA17_Chr4g0066261, MtrunA17_Chr4g0066281, MtrunA17_Chr6g0463851, MtrunA17_Chr6g0463861, MtrunA17_Chr7g0218311, MtrunA17_Chr8g0350881, MtrunA17_Chr8g0366391, MtrunA17_Chr8g0374901, MtrunA17_Chr8g0374941, MtrunA17_Chr8g0374971
3. trans-β-D-glucosyl-2-hydroxycinnamate => cis-β-D-glucosyl-2-hydroxycinnamate (EC 5.2.1)
   no enzyme is linked to this step in the database
4. cis-β-D-glucosyl-2-hydroxycinnamate + H2O => coumarinate + D-glucopyranose (EC 3.2.1.21)
   no enzyme is linked to this step in the database
5. H+ + coumarinate => coumarin + H2O (spontaneous)

Genes (16): MtrunA17_Chr2g0294931, MtrunA17_Chr4g0044481, MtrunA17_Chr4g0044501, MtrunA17_Chr4g0066131, MtrunA17_Chr4g0066151, MtrunA17_Chr4g0066221, MtrunA17_Chr4g0066261, MtrunA17_Chr4g0066281, MtrunA17_Chr6g0463851, MtrunA17_Chr6g0463861, MtrunA17_Chr7g0218311, MtrunA17_Chr8g0350881, MtrunA17_Chr8g0366391, MtrunA17_Chr8g0374901, MtrunA17_Chr8g0374941, MtrunA17_Chr8g0374971

This is the pathway coumarin biosynthesis (via 2-coumarate)

Identifier: PWY-5176
Pathway class: Coumarins Biosynthesis
Linked pathways: trans-cinnamate -> phenylpropanoid biosynthesis, initial reactions
Evidence in the reference record: experimental
References: PMID 15579073, 16472213, 15579072, 4153528, 13917373, 16661155, 14458750, 13753452, 5921806, 16656000, 5836500, 16662108, 13673026

Summary (from the reference record of this pathway):
ARACYC The presence of this pathway in Arabidopsis has been inferred based on the observation of o- and p-coumarate in Arabidopsis metabolite profilies (Sumner, personal communication). METACYC General background: A widespread group of phenolics in plants termed coumarins constitute lactones of phenylpropanoids with a 2H-benzopyran-2-one nucleus. At least 1000 natural occurring coumarins, among them about 300 simple coumarins have been found in many families of higher plants with an especially high number of structural variations encountered in the Apiaceae. The biosynthesis of the simplest member described in this pathway, i.e. coumarin represents both the specific compound and serves as an eponym of the entire compound class. Coumarin belongs to the most common coumarins in plants. The numerous pharmacological and physiological effects of coumarin and its more complex derivatives such as the furanocoumarins and prenylated coumarins have drawn significant interest of researchers across different scientific areas. Coumarins are known to exhibit anti-inflammatory as well as antioxidant activities and often serve as model compounds for synthetic drugs [PMID 15579073] [PMID 16472213]. Moreover, extensive research into their pharmacological and therapeutic properties for many years has resulted in the acknowledgment of their therapeutic role in the treatment of cancer [PMID 15579072]. About the pathway: In contrast to most of the coumarins, which are biosynthesized through 4-coumaric acid and umbelliferone, the formation of coumarin occurs via 2-coumaric acid [PMID 4153528]. In general phenylalanine and trans-cinnamic acid are considered the precursor for the coumarin biosynthesis but Stoker [PMID 13917373] also reported the formation of coumarin from cis-cinnamic acid. Although free coumarin is found in small amounts in plants their β-glucoside(s) is the predominant accumulating compound. The corresponding glucosyltransferase has been partially purified from and characterized in Melilotus alba [PMID 16661155]. Interestingly, the formed trans-2-coumarate β-D-glucoside was not accepted as substrate for the subsequent β-glucosidase reaction. The enzyme only catalyzed the cis-isomer, i.e. coumarinic acid β-D-glucoside (also referred to as bound coumarin - [PMID 14458750]) forming coumarinate [PMID 13753452]. The way the isomerization occurs is not entirely resolved. While there is strong evidence that the trans-cis isomerization occurs spontaneously by means of UV-light [PMID 5921806] [PMID 16656000] the existence of a light-induced isomerase enzyme system has not been ruled out. Stoker [PMID 5836500] presented evidence for the involvement of an isomerase system in this process and found that plants kept in daylight or in the dark did not significantly differ with regard to the amount of coumarin. The last step of the pathway is the spontaneous lactonization of coumarinate forming coumarin. The typical 'hay' smell of coumarin is only found when plants are wounded. It has been established that the glucosylated coumarins accumulate in the vacuole while the β-glucosidase is located to the extraplasmatic space [PMID 16662108]. Hence, the physical contact of the enzyme and its substrate (coumarin glucosides) only occurs after the breakup of the cell and its organelles. Coumarin itself is not a dead end product but is rather readily further metabolized [PMID 13673026].
